# Plant reproduction > flowering > flowering modulation > effector protein (TFL/BFT/CEN)

Organism: Manihot esculenta
Source: MapMan bin assignment (MapMan store resource 540)

Genes assigned to this bin (8):
- LOC110600257 (CEN-like protein 1)
- LOC110614163 (CEN-like protein 2)
- LOC110620581 (protein TERMINAL FLOWER 1)
- LOC110623760 (protein TERMINAL FLOWER 1)
- LOC110627046 (CEN-like protein 4)
- LOC110628860 (protein HEADING DATE 3A)
- LOC110630377 (protein TERMINAL FLOWER 1)
- LOC110630433 (protein HEADING DATE 3A)

Identifier: 28.1.3.5
Parent bin: Plant reproduction > flowering > flowering modulation
